(R)-pantothenate biosynthesis in Aminipila luticellarii

Class: Cofactor biosynthesis. Proteins placed by automatic annotation (unreviewed entries).

Sub-pathway: (R)-pantoate from 3-methyl-2-oxobutanoate
Step 2 of 2: 2-dehydropantoate 2-reductase (EC 1.1.1.169). Genes: EQM06_10170 (A0A410PXE7)
  (R)-pantoate + NADP(+) = 2-dehydropantoate + NADPH + H(+) [RHEA:16233]
